One subsystem of KBase model GCF_000147815.2, a genome-scale metabolic model of Streptomyces violaceusniger Tu 4113: 11 reactions and 15 genes.
The model file names no subsystems; reactions are grouped by the subsystem or pathway that their identifiers have in BiGG, VMH, KEGG or MetaCyc, so a group may be only a fragment of its pathway.

1. phosphate:oxaloacetate carboxy-lyase (adding phosphate;phosphoenolpyruvate-forming), EC 4.1.1.31
   Phosphate + Oxaloacetate + H+ <=> H2O + CO2 + Phosphoenolpyruvate  (cytosol)
   Genes: STRVI_RS04540
   KEGG R00345

2. ATP:pyruvate,phosphate phosphotransferase, EC 2.7.9.1
   ATP + Phosphate + Pyruvate <=> PPi + AMP + Phosphoenolpyruvate + 2 H+  (cytosol)
   Genes: STRVI_RS36400
   KEGG R00206

3. (S)-lactaldehyde:NAD+ oxidoreductase, EC 1.2.1.-, 1.2.1.21, 1.2.1.22
   H2O + NAD + L-Lactaldehyde <=> NADH + 2 H+ + L-Lactate  (cytosol)
   Genes: STRVI_RS14405 and STRVI_RS22590
   KEGG R01446

4. (S)-Lactate:ferricytochrome-c 2-oxidoreductase, EC 1.1.2.3
   2 Cytochrome c3+ + L-Lactate <=> Pyruvate + 2 H+ + 2 Cytochrome c2+  (cytosol)
   Genes: STRVI_RS41480 and STRVI_RS21355 and STRVI_RS28260 and STRVI_RS24365
   KEGG R00196

5. ATP:pyruvate,water phosphotransferase, EC 2.7.9.2
   H2O + ATP + Pyruvate => Phosphate + AMP + Phosphoenolpyruvate + 3 H+  (cytosol)
   Genes: STRVI_RS28715
   KEGG R00199

6. Acetyl phosphate phosphohydrolase, EC 3.6.1.7
   H2O + Acetylphosphate => Phosphate + Acetate + H+  (cytosol)
   Genes: STRVI_RS08240
   KEGG R00317

7. (R)-S-Lactoylglutathione hydrolase, EC 3.1.2.6
   H2O + (R)-S-Lactoylglutathione => GSH + H+ + D-Lactate  (cytosol)
   Genes: STRVI_RS13655
   KEGG R01736

8. (R)-S-Lactoylglutathione methylglyoxal-lyase (isomerizing), EC 4.4.1.5
   (R)-S-Lactoylglutathione <=> GSH + 2-Oxopropanal  (cytosol)
   Genes: STRVI_RS34940
   KEGG R02530

9. acetyl-CoA:glyoxylate C-acetyltransferase (thioester-hydrolysing, carboxymethyl-forming), EC 2.3.3.9, 4.1.3.2
   H2O + Acetyl-CoA + Glyoxalate => CoA + H+ + L-Malate  (cytosol)
   Genes: STRVI_RS10610
   KEGG R00472

10. (S)-malate:NAD+ oxidoreductase (decarboxylating), EC 1.1.1.38, 1.1.1.39
   NAD + L-Malate => NADH + CO2 + Pyruvate  (cytosol)
   Genes: STRVI_RS06610
   KEGG R00214

11. (S)-Malate:NADP+ oxidoreductase(oxaloacetate-decarboxylating), EC 1.1.1.40
   NADP + L-Malate => NADPH + CO2 + Pyruvate  (cytosol)
   Genes: STRVI_RS39120
   KEGG R00216

Genes: STRVI_RS28715, STRVI_RS04540, STRVI_RS41480, STRVI_RS21355, STRVI_RS28260, STRVI_RS24365, STRVI_RS14405, STRVI_RS22590, STRVI_RS36400, STRVI_RS06610, STRVI_RS08240, STRVI_RS39120, STRVI_RS13655, STRVI_RS10610, STRVI_RS34940

Subsystem: Pyruvate metabolism